MapMan bin: Coenzyme metabolism > NAD/NADP biosynthesis > NAD synthase
Species: Lolium perenne
Database: MapMan bin assignment (PLAZA 5.0)
Identifier: 7.9.4
Parent bin: Coenzyme metabolism > NAD/NADP biosynthesis

Genes assigned to this bin (1):
- V3.Lp_chr2_0G4290
